EMBL GEMs Polaribacter haliotis RA4 7: Nucleotide Salvage Pathway
Organism: Polaribacter haliotis RA4 7
93 reactions and 45 genes.
The model file names no subsystems; reactions are grouped by the subsystem or pathway that their identifiers have in BiGG, VMH, KEGG or MetaCyc, so a group may be only a fragment of its pathway.

reaction | equation | compartment | EC | gene rule | PMID
ADK1: Adenylate kinase | AMP + ATP ⇌ 2 ADP | cytosol | 2.7.4.3 | WP_088354503.1 | -
ADK3: Adentylate kinase (GTP) | AMP + GTP ⇌ ADP + GDP | cytosol | 2.7.4.4 | WP_088352762.1 or WP_088354503.1 | -
AP4AS: Ap4A synthetase | 2 ATP + H+ → P1,P4-Bis(5'-adenosyl) tetraphosphate + Diphosphate | cytosol | 2.7.7 | WP_088354511.1 | -
AP4AH: Ap4A hydrolase | P1,P4-Bis(5'-adenosyl) tetraphosphate + H2O → 2 ADP + 2 H+ | cytosol | 3.6.1.41 | WP_088354021.1 | -
ATPHs: ATP amine hydrolysis (spontaneous) | ATP + H+ + H2O → ITP + Ammonium | cytosol | 3.5.4.18 | none (spontaneous) | -
ADK4: Adentylate kinase (ITP) | AMP + ITP ⇌ ADP + IDP | cytosol | - | WP_088354503.1 | -
NTP10: Nucleoside-triphosphatase (ITP) | H2O + ITP → H+ + IDP + Phosphate | cytosol | 3.6.1.5 | WP_088355407.1 | -
NTPP9: Nucleoside triphosphate pyrophosphorylase (itp) | H2O + ITP → H+ + IMP + Diphosphate | cytosol | 3.6.1.8 | WP_088352914.1 or WP_088355011.1 | -
NTD11: 5'-nucleotidase (IMP) | H2O + IMP → Inosine + Phosphate | cytosol | 3.1.3.5 | WP_088353984.1 | -
PUNP5: Purine-nucleoside phosphorylase (Inosine) | Inosine + Phosphate ⇌ Hypoxanthine + Alpha-D-Ribose 1-phosphate | cytosol | 2.4.2.15 | WP_088353625.1 or WP_088354023.1 | -
HXAND: Hypoxanthine dehydrogenase | H2O + Hypoxanthine + NAD+ → H+ + NADH + Xanthine | cytosol | 1.17.1.4 | WP_088353827.1 or WP_088353828.1 or WP_088354625.1 | -
PUNP7: Purine-nucleoside phosphorylase (Xanthosine) | Phosphate + Xanthosine ⇌ Alpha-D-Ribose 1-phosphate + Xanthine | cytosol | 2.4.2.1 | WP_088353625.1 or WP_088354023.1 | -
PUNP1: Purine-nucleoside phosphorylase (Adenosine) | Adenosine + Phosphate ⇌ Adenine + Alpha-D-Ribose 1-phosphate | cytosol | 2.4.2.1 | WP_088353625.1 or WP_088354023.1 | -
ADD: Adenine deaminase | Adenine + H+ + H2O → Hypoxanthine + Ammonium | cytosol | 3.5.4.2 | WP_088353974.1 or WP_088354485.1 | -
PUNP6: Purine-nucleoside phosphorylase (Deoxyinosine) | Deoxyinosine + Phosphate ⇌ 2-Deoxy-D-ribose 1-phosphate + Hypoxanthine | cytosol | 2.4.2.4 | WP_088353625.1 or WP_088354023.1 | -
DURIPP: Deoxyuridine phosphorylase | Deoxyuridine + Phosphate ⇌ 2-Deoxy-D-ribose 1-phosphate + Uracil | cytosol | 2.4.2.4 | WP_088354023.1 | -
PUNP2: Purine-nucleoside phosphorylase (Deoxyadenosine) | Deoxyadenosine + Phosphate ⇌ 2-Deoxy-D-ribose 1-phosphate + Adenine | cytosol | 2.4.2.1 | WP_088353625.1 or WP_088354023.1 | -
PUNP4: Purine-nucleoside phosphorylase (Deoxyguanosine) | Deoxyguanosine + Phosphate ⇌ 2-Deoxy-D-ribose 1-phosphate + Guanine | cytosol | 2.4.2.4 | WP_088353625.1 or WP_088354023.1 | -
TMDPP: Thymidine phosphorylase | Phosphate + Thymidine ⇌ 2-Deoxy-D-ribose 1-phosphate + Thymine | cytosol | 2.4.2.4 | - | -
GUAD: Guanine deaminase | Guanine + H+ + H2O → Ammonium + Xanthine | cytosol | 3.5.4.3 | WP_088353728.1 or WP_088353971.1 | -
XAND: Xanthine dehydrogenase | H2O + NAD+ + Xanthine → H+ + NADH + Urate | cytosol | 1.17.1.4 | WP_088353827.1 or WP_088353828.1 or WP_088354625.1 | -
PUNP3: Purine-nucleoside phosphorylase (Guanosine) | Guanosine + Phosphate ⇌ Guanine + Alpha-D-Ribose 1-phosphate | cytosol | 2.4.2.15 | WP_088353625.1 or WP_088354023.1 | -
UPPRT: Uracil phosphoribosyltransferase | 5-Phospho-alpha-D-ribose 1-diphosphate + Uracil → Diphosphate + UMP | cytosol | 2.4.2.9 | WP_088352766.1 or WP_088353406.1 or WP_088354384.1 | -
NTD2: 5'-nucleotidase (UMP) | H2O + UMP → Phosphate + Uridine | cytosol | 3.1.3.5 | WP_088353984.1 or WP_088354734.1 | -
URIK1: Uridine kinase  ATPUridine | ATP + Uridine → ADP + H+ + UMP | cytosol | 2.7.1.48 | WP_088353213.1 | -
UMPK: UMP kinase | ATP + UMP ⇌ ADP + UDP | cytosol | 2.7.4.4 | WP_088354798.1 or WP_088355301.1 | -
URIK2: Uridine kinase (GTP:Uridine) | GTP + Uridine → GDP + H+ + UMP | cytosol | 2.7.1.48 | WP_088353213.1 | -
CSND: Cytosine deaminase | Cytosine + H+ + H2O → Ammonium + Uracil | cytosol | 3.5.4.1 | WP_088352692.1 | -
CYTK1: Cytidylate kinase (CMP) | ATP + CMP ⇌ ADP + CDP | cytosol | 2.7.4.25 | WP_088355301.1 | -
NDPK3: Nucleoside-diphosphate kinase (ATP:CDP) | ATP + CDP ⇌ ADP + CTP | cytosol | 2.7.4.6 | WP_088353649.1 | -
NTP5: Nucleoside-triphosphatase (CTP) | CTP + H2O → CDP + H+ + Phosphate | cytosol | 3.6.1.5 | WP_088355407.1 | -
PYK4: Pyruvate kinase(4) | CDP + H+ + Phosphoenolpyruvate → CTP + Pyruvate | cytosol | 2.7.1.40 | WP_088352596.1 | -
NTPP4: Nucleoside triphosphate pyrophosphorylase (ctp) | CTP + H2O → CMP + H+ + Diphosphate | cytosol | 3.6.1.8 | WP_088352914.1 | -
RNTR3: Ribonucleoside triphosphate reductase  CTP | CTP + Reduced thioredoxin → DCTP + H2O + Oxidized thioredoxin | cytosol | 1.17.4.2 | WP_088353049.1 | -
NDPK7: Nucleoside-diphosphate kinase (ATP:dCDP) | ATP + DCDP ⇌ ADP + DCTP | cytosol | 2.7.4.6 | WP_088353649.1 | -
NTPP3: Nucleoside triphosphate pyrophosphorylase (dctp) | DCTP + H2O → DCMP + H+ + Diphosphate | cytosol | 3.6.1.65 | WP_088352914.1 | -
CYTK2: Cytidylate kinase (dCMP) | ATP + DCMP ⇌ ADP + DCDP | cytosol | 2.7.4.25 | WP_088355301.1 | -
NTD3: 5'-nucleotidase (dCMP) | DCMP + H2O → Deoxycytidine + Phosphate | cytosol | 3.1.3.89 | WP_088353984.1 | -
DCYTD: Deoxycytidine deaminase | Deoxycytidine + H+ + H2O → Deoxyuridine + Ammonium | cytosol | 3.5.4.5 | WP_088353233.1 | -
DURIK1: Deoxyuridine kinase (ATP:Deoxyuridine) | ATP + Deoxyuridine → ADP + DUMP + H+ | cytosol | 2.7.1.21 | WP_088353893.1 | -
NTD1: 5'-nucleotidase (dUMP) | DUMP + H2O → Deoxyuridine + Phosphate | cytosol | 3.1.3.89 | WP_088353984.1 or WP_088354734.1 | -
TMDS: Thymidylate synthase | DUMP + 5,10-Methylenetetrahydrofolate → 7,8-Dihydrofolate + DTMP | cytosol | 2.1.1.45 | WP_088354045.1 or WP_088354161.1 | -
DTMPK: DTMP kinase | ATP + DTMP ⇌ ADP + DTDP | cytosol | 2.7.4.9 | - | -
NDPK4: Nucleoside-diphosphate kinase (ATP:dTDP) | ATP + DTDP ⇌ ADP + DTTP | cytosol | 2.7.4.6 | WP_088353649.1 | -
NTPP7: Nucleoside triphosphate pyrophosphorylase (dttp) | DTTP + H2O → DTMP + H+ + Diphosphate | cytosol | 3.6.1.19 | WP_088352914.1 | -
NTD5: 5'-nucleotidase (dTMP) | DTMP + H2O → Phosphate + Thymidine | cytosol | 3.1.3.89 | WP_088353984.1 or WP_088354734.1 | -
TMDK1: Thymidine kinase (ATP:thymidine) | ATP + Thymidine → ADP + DTMP + H+ | cytosol | 2.7.1.21 | WP_088353893.1 | -
URIDK2r: Uridylate kinase (dUMP) | ATP + DUMP ⇌ ADP + DUDP | cytosol | 2.7.4.9 | WP_088355301.1 | -
NDPK6: Nucleoside-diphosphate kinase (ATP:dUDP) | ATP + DUDP ⇌ ADP + DUTP | cytosol | 2.7.4.6 | WP_088353649.1 | -
DUTPDP: DUTP diphosphatase | DUTP + H2O → DUMP + H+ + Diphosphate | cytosol | 3.6.1.23 | WP_088352469.1 | -
RNDR3: Ribonucleoside-diphosphate reductase (CDP) | CDP + Reduced thioredoxin → DCDP + H2O + Oxidized thioredoxin | cytosol | 1.17.4.1 | WP_088352688.1 or WP_088354810.1 or WP_088355373.1 | -
DGUNC: Diguanylate cyclase | 2 GTP → 2 Diphosphate + Cyclic diguanosine monophosphate | cytosol | - | WP_088352978.1 or WP_088353142.1 or WP_088353391.1 | -
GTPHs: GTP amine hydrolysis (spontaneous) | GTP + H+ + H2O → Ammonium + XTP | cytosol | - | none (spontaneous) | -
NTPP11: Nucleoside triphosphate pyrophosphorylase (xtp) | H2O + XTP → H+ + Diphosphate + Xanthosine 5'-phosphate | cytosol | 3.6.1.66 | WP_088355011.1 | -
NTD10: 5'-nucleotidase (XMP) | H2O + Xanthosine 5'-phosphate → Phosphate + Xanthosine | cytosol | 3.1.3.5 | WP_088353984.1 | -
LDGUNPD: Linear diguanylate phosphodiesterase | H2O + 5-Phosphoguanylyl(3->5)guanosine → 2 GMP + H+ | cytosol | - | - | -
GK1: Guanylate kinase (GMP:ATP) | ATP + GMP ⇌ ADP + GDP | cytosol | 2.7.4.8 | WP_088352762.1 | -
NTD9: 5'-nucleotidase (GMP) | GMP + H2O → Guanosine + Phosphate | cytosol | 3.1.3.5 | WP_088353984.1 | -
NDPK1: Nucleoside-diphosphate kinase (ATP:GDP) | ATP + GDP ⇌ ADP + GTP | cytosol | 2.7.4.6 | WP_088353649.1 | -
NDPK2: Nucleoside-diphosphate kinase (ATP:UDP) | ATP + UDP ⇌ ADP + UTP | cytosol | 2.7.4.6 | WP_088353649.1 | -
NTPP8: Nucleoside triphosphate pyrophosphorylase (utp) | H2O + UTP → H+ + Diphosphate + UMP | cytosol | 3.6.1.8 | WP_088352914.1 | -
RNTR4: Ribonucleoside triphosphate reductase  UTP | Reduced thioredoxin + UTP → DUTP + H2O + Oxidized thioredoxin | cytosol | 1.17.4.2 | WP_088353049.1 | -
NNATr: Nicotinate-nucleotide adenylyltransferase | ATP + H+ + Nicotinate D-ribonucleotide ⇌ Deamino-NAD+ + Diphosphate | cytosol | 2.7.7.18 | WP_088352761.1 | -
NTD4: 5'-nucleotidase (CMP) | CMP + H2O → Cytidine + Phosphate | cytosol | 3.1.3.91 | WP_088353984.1 | -
CYTD: Cytidine deaminase | Cytidine + H+ + H2O → Ammonium + Uridine | cytosol | 3.5.4.5 | WP_088353233.1 | -
CYTDK1: ATP:cytidine 5'-phosphotransferase | ATP + Cytidine → ADP + CMP + H+ | cytosol | 2.7.1.48 | WP_088353213.1 | -
CYTDK2: Cytidine kinase (GTP) | Cytidine + GTP → CMP + GDP + H+ | cytosol | 2.7.1.48 | WP_088353213.1 | -
NTD7: 5'-nucleotidase (AMP) | AMP + H2O → Adenosine + Phosphate | cytosol | 3.1.3.5 | WP_088353984.1 | -
ADA: Adenosine deaminase | Adenosine + H+ + H2O → Inosine + Ammonium | cytosol | 3.5.4.4 | WP_088354134.1 | -
ADNK1: Adenosine kinase | Adenosine + ATP → ADP + AMP + H+ | cytosol | 2.7.1.74 | WP_088353900.1 or WP_088354503.1 or WP_088354957.1 | -
NTP3: Nucleoside-triphosphatase (GTP) | GTP + H2O → GDP + H+ + Phosphate | cytosol | 3.6.5.6 | WP_088355407.1 | -
NTPP2: Nucleoside triphosphate pyrophosphorylase (gtp) | GTP + H2O → GMP + H+ + Diphosphate | cytosol | 3.6.1.8 | WP_088352914.1 | -
NTPP6: Nucleoside triphosphate pyrophosphorylase (atp) | ATP + H2O → AMP + H+ + Diphosphate | cytosol | 3.6.1.8 | WP_088352914.1 | -
PYK2: Pyruvate kinase(2) | H+ + Phosphoenolpyruvate + UDP → Pyruvate + UTP | cytosol | 2.7.1.40 | WP_088352596.1 | -
PYK3: Pyruvate kinase(3) | GDP + H+ + Phosphoenolpyruvate → GTP + Pyruvate | cytosol | 2.7.1.40 | WP_088352596.1 | -
RNDR1: Ribonucleoside-diphosphate reductase (ADP) | ADP + Reduced thioredoxin → DADP + H2O + Oxidized thioredoxin | cytosol | 1.17.4.1 | WP_088352688.1 or WP_088354810.1 or WP_088355373.1 | -
DADK: Deoxyadenylate kinase | ATP + DAMP ⇌ ADP + DADP | cytosol | 2.7.4.3 | WP_088352906.1 or WP_088354503.1 | -
NDPK8: Nucleoside-diphosphate kinase (ATP:dADP) | ATP + DADP ⇌ ADP + DATP | cytosol | 2.7.4.6 | WP_088353649.1 | -
DATPHs: DATP amine hydrolysis (spontaneous) | DATP + H+ + H2O → DITP + Ammonium | cytosol | - | none (spontaneous) | -
NTPP10: Nucleoside triphosphate pyrophosphorylase (ditp) | DITP + H2O → DIMP + H+ + Diphosphate | cytosol | 3.6.1.66 | WP_088352914.1 or WP_088355011.1 | -
NTD12: 5'-nucleotidase (dIMP) | DIMP + H2O → Deoxyinosine + Phosphate | cytosol | - | - | -
NTPP5: Nucleoside triphosphate pyrophosphorylase (datp) | DATP + H2O → DAMP + H+ + Diphosphate | cytosol | 3.6.1.19 | WP_088352914.1 | -
NTD6: 5'-nucleotidase (dAMP) | DAMP + H2O → Deoxyadenosine + Phosphate | cytosol | 3.1.3.89 | WP_088353984.1 | -
DADA: Deoxyadenosine deaminase | Deoxyadenosine + H+ + H2O → Deoxyinosine + Ammonium | cytosol | 3.5.4.4 | WP_088354134.1 | -
RNDR2: Ribonucleoside-diphosphate reductase (GDP) | GDP + Reduced thioredoxin → DGDP + H2O + Oxidized thioredoxin | cytosol | 1.17.4.1 | WP_088352688.1 or WP_088354810.1 or WP_088355373.1 | -
DGK1: Deoxyguanylate kinase (dGMP:ATP) | ATP + DGMP ⇌ ADP + DGDP | cytosol | 2.7.4.8 | WP_088352762.1 | -
NDPK5: Nucleoside-diphosphate kinase (ATP:dGDP) | ATP + DGDP ⇌ ADP + DGTP | cytosol | 2.7.4.6 | WP_088353649.1 | -
NTPP1: Nucleoside triphosphate pyrophosphorylase (dgtp) | DGTP + H2O → DGMP + H+ + Diphosphate | cytosol | 3.6.1.19 | WP_088352914.1 | -
NTD8: 5'-nucleotidase (dGMP) | DGMP + H2O → Deoxyguanosine + Phosphate | cytosol | 3.1.3.89 | WP_088353984.1 | -
NTPTP1: Nucleoside triphosphate tripolyhydrolase | DGTP + H2O → Deoxyguanosine + Inorganic triphosphate | cytosol | 3.1.5.1 | WP_088352689.1 | -
RNDR4: Ribonucleoside-diphosphate reductase (UDP) | Reduced thioredoxin + UDP → DUDP + H2O + Oxidized thioredoxin | cytosol | 1.17.4.1 | WP_088352688.1 or WP_088354810.1 or WP_088355373.1 | -
RNTR1: Ribonucleoside triphosphate reductase  ATP | ATP + Reduced thioredoxin → DATP + H2O + Oxidized thioredoxin | cytosol | 1.17.4.2 | WP_088353049.1 | -
RNTR2: Ribonucleoside triphosphate reductase  GTP | GTP + Reduced thioredoxin → DGTP + H2O + Oxidized thioredoxin | cytosol | 1.17.4.2 | WP_088353049.1 | -